Organism: Chinchilla lanigera
Source: Rat Genome Database Pathway Ontology annotations
Evidence codes: ISO sequence orthology

Genes annotated directly (13):
- Rdh5 (retinol dehydrogenase 5): ISO PMID:21447403
- Rlbp1 (retinaldehyde binding protein 1): ISO PMID:20188572
- Rpe65 (retinoid isomerohydrolase RPE65): ISO PMID:21447403; ISO PMID:21785167
- Rbp3 (retinol binding protein 3): ISO PMID:21447403
- Rho (rhodopsin): ISO PMID:21704730
- Rdh10 (retinol dehydrogenase 10): ISO PMID:21447403
- Opn1sw (opsin 1, short wave sensitive): ISO PMID:21704730
- Rdh12 (retinol dehydrogenase 12): ISO PMID:21447403
- Rdh8 (retinol dehydrogenase 8): ISO PMID:21447403
- Rdh11 (retinol dehydrogenase 11): ISO PMID:21447403
- Rbp1 (retinol binding protein 1): ISO PMID:21447403
- Abca4 (ATP binding cassette subfamily A member 4): ISO PMID:21447403
- Lrat (lecithin retinol acyltransferase): ISO PMID:21447403

Pathway: retinoid cycle metabolic pathway
The series of reactions involved in the regeneration of the visual chromophore 11-cis retinal from the all-trans retinal released from the light -activated rhodopsin.
Identifier: PW:0001005
Synonyms: visual cycle metabolic pathway
Parent terms: is a retinoid metabolic pathway
Child terms with annotated genes: altered retinoid cycle metabolic pathway (6)
